# Potri.003G143000 targets

Organism: Populus trichocarpa
Source: PlantRegMap
Method: promoter scan with the factor's binding motif, no further support

Genes with the motif in their promoter (735):
Potri.001G056600 Potri.001G244900 Potri.007G004700 Potri.006G231500 Potri.019G005800 Potri.002G117900 Potri.005G009500 Potri.015G035900 Potri.003G186800 Potri.014G078400 Potri.017G066700 Potri.011G102600 Potri.015G057400 Potri.016G088600 Potri.014G178300 Potri.002G235200 Potri.002G162600 Potri.007G129000 Potri.007G061300 Potri.013G085900 Potri.007G029000 Potri.001G166400 Potri.T128300 Potri.001G001600 Potri.004G160000
Potri.017G007200 Potri.017G151300 Potri.002G127500 Potri.004G212200 Potri.008G116800 Potri.006G181200 Potri.014G003100 Potri.005G238500 Potri.001G027000 Potri.001G470700 Potri.011G098800 Potri.006G221900 Potri.012G028700 Potri.004G233100 Potri.011G028400 Potri.014G010500 Potri.002G009200 Potri.004G167500 Potri.003G050100 Potri.001G456700 Potri.019G091400 Potri.001G318200 Potri.017G078600 Potri.003G066100 Potri.005G246600
Potri.T139500 Potri.001G214100 Potri.001G141000 Potri.T069900 Potri.001G073400 Potri.T044500 Potri.010G018500 Potri.009G167300 Potri.009G057400 Potri.006G239300 Potri.014G140500 Potri.009G008400 Potri.005G025400 Potri.018G137200 Potri.001G363300 Potri.014G101500 Potri.013G119600 Potri.001G270600 Potri.014G018100 Potri.002G090800 Potri.001G464000 Potri.001G245600 Potri.001G023600 Potri.018G066000 Potri.003G063800
Potri.001G265300 Potri.008G137400 Potri.011G078100 Potri.014G036900 Potri.004G107200 Potri.015G039300 Potri.002G145400 Potri.011G037200 Potri.005G039700 Potri.012G020600 Potri.011G124400 Potri.005G058400 Potri.011G101100 Potri.018G005200 Potri.004G035800 Potri.001G156500 Potri.007G070600 Potri.018G060600 Potri.001G185000 Potri.013G119800 Potri.011G017000 Potri.004G192300 Potri.010G231000 Potri.002G185700 Potri.013G093700
Potri.012G105900 Potri.T085700 Potri.001G091300 Potri.009G105200 Potri.006G223400 Potri.003G081500 Potri.001G087300 Potri.012G025300 Potri.006G209300 Potri.018G012600 Potri.017G116300 Potri.009G105300 Potri.001G176900 Potri.014G089300 Potri.001G049200 Potri.018G072700 Potri.007G090800 Potri.001G439300 Potri.012G006500 Potri.002G086500 Potri.007G023600 Potri.015G013100 Potri.001G228500 Potri.015G087400 Potri.010G112600
Potri.016G025900 Potri.013G118400 Potri.003G202100 Potri.005G078700 Potri.004G200000 Potri.005G198300 Potri.003G130600 Potri.006G143400 Potri.005G228800 Potri.018G094400 Potri.008G160600 Potri.001G383700 Potri.012G054300 Potri.015G031900 Potri.011G038800 Potri.001G276300 Potri.011G036400 Potri.016G048400 Potri.018G129400 Potri.T121900 Potri.010G055600 Potri.002G259200 Potri.016G130500 Potri.008G078900 Potri.002G185400
Potri.019G042400 Potri.015G098900 Potri.002G112100 Potri.001G064800 Potri.006G076700 Potri.006G171500 Potri.005G098300 Potri.010G123300 Potri.T018700 Potri.004G109700 Potri.016G133600 Potri.009G139100 Potri.005G183200 Potri.018G121900 Potri.003G113100 Potri.002G050900 Potri.017G071900 Potri.011G038300 Potri.001G371800 Potri.017G039200 Potri.001G334200 Potri.012G045100 Potri.002G149900 Potri.017G127300 Potri.010G225300
Potri.001G117300 Potri.012G113000 Potri.T074800 Potri.002G242500 Potri.008G125700 Potri.013G150200 Potri.014G023100 Potri.T157700 Potri.006G119400 Potri.004G012300 Potri.019G034700 Potri.007G126200 Potri.001G119100 Potri.001G230700 Potri.006G087200 Potri.T074900 Potri.006G263000 Potri.001G040500 Potri.004G074800 Potri.018G088700 Potri.014G171100 Potri.013G146100 Potri.009G079100 Potri.T020800 Potri.012G026600
Potri.003G105100 Potri.010G190900 Potri.002G023000 Potri.019G005900 Potri.001G039200 Potri.006G085600 Potri.002G200000 Potri.001G194700 Potri.001G329100 Potri.013G039900 Potri.011G033800 Potri.014G075200 Potri.014G052500 Potri.001G287900 Potri.019G104500 Potri.001G097100 Potri.T051700 Potri.015G035300 Potri.006G226600 Potri.010G067400 Potri.002G001600 Potri.005G181300 Potri.017G047800 Potri.002G106600 Potri.005G059800
Potri.006G029800 Potri.001G028500 Potri.007G099100 Potri.011G124000 Potri.001G361200 Potri.014G030500 Potri.T088200 Potri.015G141400 Potri.013G119100 Potri.009G037800 Potri.003G095000 Potri.003G024600 Potri.010G196100 Potri.007G115700 Potri.013G039700 Potri.002G074300 Potri.011G020000 Potri.006G141500 Potri.012G056100 Potri.004G145300 Potri.007G045300 Potri.001G006500 Potri.016G086400 Potri.001G109000 Potri.002G196500
Potri.001G404000 Potri.012G076200 Potri.010G118500 Potri.006G042100 Potri.011G148100 Potri.012G023400 Potri.004G233200 Potri.004G077900 Potri.016G025600 Potri.015G069600 Potri.004G028600 Potri.013G094000 Potri.001G120700 Potri.003G038800 Potri.008G081100 Potri.002G123100 Potri.017G035500 Potri.018G082500 Potri.008G074200 Potri.001G035000 Potri.001G035100 Potri.005G057900 Potri.003G112500 Potri.015G006300 Potri.007G017800
Potri.014G039000 Potri.007G038500 Potri.T082100 Potri.004G090700 Potri.009G055800 Potri.018G117000 Potri.T178300 Potri.014G169400 Potri.004G049100 Potri.001G110000 Potri.001G163600 Potri.009G073200 Potri.005G127100 Potri.019G066600 Potri.005G082700 Potri.019G005700 Potri.003G095800 Potri.001G321700 Potri.011G065300 Potri.010G195500 Potri.011G128300 Potri.010G025500 Potri.001G162400 Potri.002G125900 Potri.003G129500
Potri.019G093700 Potri.007G049000 Potri.004G124700 Potri.011G167300 Potri.004G107400 Potri.011G100600 Potri.010G070800 Potri.017G084100 Potri.014G165000 Potri.010G216300 Potri.016G042400 Potri.009G064800 Potri.007G131700 Potri.018G118400 Potri.018G105300 Potri.003G090900 Potri.008G083600 Potri.009G008600 Potri.001G242000 Potri.016G056700 Potri.008G078000 Potri.019G006700 Potri.019G009800 Potri.006G240800 Potri.006G007400
Potri.014G161200 Potri.006G220700 Potri.002G161700 Potri.016G008400 Potri.008G104000 Potri.004G083200 Potri.010G134400 Potri.004G194500 Potri.008G038300 Potri.010G190800 Potri.003G115200 Potri.016G135200 Potri.017G004900 Potri.001G236200 Potri.009G029100 Potri.011G034300 Potri.005G156000 Potri.002G108500 Potri.013G000400 Potri.T026400 Potri.006G141600 Potri.004G150000 Potri.010G217500 Potri.003G037500 Potri.005G009400
Potri.019G016800 Potri.019G040200 Potri.002G044200 Potri.T016100 Potri.001G329200 Potri.001G036200 Potri.001G419300 Potri.006G149000 Potri.006G140600 Potri.012G104100 Potri.002G250000 Potri.006G008800 Potri.004G208900 Potri.012G009400 Potri.005G009700 Potri.008G022500 Potri.006G040300 Potri.009G122200 Potri.T013600 Potri.007G093200 Potri.010G178400 Potri.002G215700 Potri.009G051800 Potri.001G076100 Potri.013G032800
Potri.009G127600 Potri.002G118300 Potri.017G020300 Potri.003G193900 Potri.008G224200 Potri.001G240200 Potri.014G007800 Potri.008G062500 Potri.004G048200 Potri.004G202500 Potri.002G175400 Potri.010G146700 Potri.018G072300 Potri.006G218900 Potri.007G041500 Potri.012G095000 Potri.009G042700 Potri.001G411200 Potri.004G113000 Potri.015G003300 Potri.T075400 Potri.008G214700 Potri.001G082900 Potri.004G103300 Potri.001G027500
Potri.011G086600 Potri.016G032800 Potri.012G070100 Potri.005G052700 Potri.005G211400 Potri.005G050400 Potri.001G328700 Potri.010G207300 Potri.006G142700 Potri.001G225200 Potri.014G021800 Potri.008G090800 Potri.008G031600 Potri.006G006000 Potri.017G071800 Potri.019G012600 Potri.005G082300 Potri.008G127000 Potri.018G019800 Potri.005G155200 Potri.003G177100 Potri.009G037000 Potri.019G006200 Potri.T128100 Potri.010G176300
Potri.004G172600 Potri.013G093500 Potri.005G237700 Potri.006G185800 Potri.017G050600 Potri.002G129900 Potri.013G118200 Potri.011G157800 Potri.002G118400 Potri.015G039200 Potri.002G209100 Potri.003G114700 Potri.007G126300 Potri.014G017000 Potri.008G158500 Potri.017G029900 Potri.019G001800 Potri.006G074200 Potri.007G015800 Potri.001G311100 Potri.011G084300 Potri.013G133200 Potri.016G128700 Potri.002G134300 Potri.002G129800
Potri.018G024500 Potri.002G132800 Potri.005G028400 Potri.003G195800 Potri.017G102900 Potri.008G014300 Potri.018G077300 Potri.007G085100 Potri.015G033100 Potri.002G061200 Potri.009G014800 Potri.T166200 Potri.001G469500 Potri.001G219600 Potri.017G021400 Potri.018G077000 Potri.006G143900 Potri.006G027600 Potri.008G156500 Potri.007G005600 Potri.T029400 Potri.018G148600 Potri.018G099500 Potri.012G087700 Potri.011G034000
Potri.005G069600 Potri.003G119000 Potri.015G128600 Potri.002G110200 Potri.012G098000 Potri.T174100 Potri.004G140700 Potri.006G208200 Potri.001G003600 Potri.T147300 Potri.001G251500 Potri.011G148200 Potri.014G048600 Potri.001G321200 Potri.015G036100 Potri.004G089300 Potri.001G041600 Potri.013G000300 Potri.005G076100 Potri.001G326000 Potri.010G195300 Potri.006G001900 Potri.009G019500 Potri.001G237400 Potri.002G153200
Potri.005G162100 Potri.008G075600 Potri.009G047000 Potri.012G054100 Potri.001G418700 Potri.012G073200 Potri.001G306000 Potri.006G281000 Potri.014G161400 Potri.008G002700 Potri.003G093400 Potri.016G087700 Potri.004G204000 Potri.005G256000 Potri.001G442100 Potri.005G172600 Potri.T028100 Potri.013G095900 Potri.004G212800 Potri.T018200 Potri.015G102100 Potri.009G067700 Potri.001G083400 Potri.013G052900 Potri.012G131800
Potri.004G044000 Potri.002G131200 Potri.012G111100 Potri.015G131500 Potri.002G084500 Potri.005G117400 Potri.006G025700 Potri.003G010800 Potri.018G061600 Potri.002G148200 Potri.011G063100 Potri.016G007800 Potri.010G239100 Potri.T141800 Potri.017G034700 Potri.014G023400 Potri.008G053000 Potri.003G166600 Potri.019G014700 Potri.T126300 Potri.013G095800 Potri.007G110000 Potri.005G090500 Potri.006G235700 Potri.015G034800
Potri.T025800 Potri.014G018400 Potri.014G040300 Potri.004G161600 Potri.001G253900 Potri.003G088500 Potri.001G281300 Potri.T155100 Potri.005G151400 Potri.012G098600 Potri.013G096400 Potri.004G176500 Potri.017G104400 Potri.013G155600 Potri.004G187800 Potri.001G458200 Potri.001G173900 Potri.004G043800 Potri.001G356000 Potri.005G189900 Potri.001G303500 Potri.001G219400 Potri.004G072600 Potri.010G160200 Potri.009G135400
Potri.001G362100 Potri.019G009700 Potri.006G202200 Potri.014G167000 Potri.001G010800 Potri.014G180400 Potri.005G191000 Potri.005G216800 Potri.005G056200 Potri.006G074400 Potri.003G114600 Potri.008G127100 Potri.019G125600 Potri.007G038600 Potri.001G024200 Potri.015G110500 Potri.008G151900 Potri.006G047300 Potri.005G074600 Potri.002G120200 Potri.002G057500 Potri.001G164100 Potri.016G003300 Potri.012G043800 Potri.007G105400
Potri.002G113800 Potri.010G032300 Potri.T031600 Potri.011G112600 Potri.010G102800 Potri.009G152100 Potri.004G191200 Potri.006G198300 Potri.010G224600 Potri.018G058600 Potri.003G129300 Potri.015G073200 Potri.006G172000 Potri.006G156600 Potri.008G149500 Potri.005G103100 Potri.004G126900 Potri.T013800 Potri.009G102400 Potri.008G004600 Potri.T022900 Potri.001G139800 Potri.002G226800 Potri.005G203600 Potri.003G051800
Potri.010G115700 Potri.014G123000 Potri.011G063600 Potri.003G072500 Potri.011G084600 Potri.001G439700 Potri.004G146500 Potri.003G158000 Potri.006G163400 Potri.017G132400 Potri.002G129500 Potri.002G179000 Potri.016G041400 Potri.015G008600 Potri.T014400 Potri.019G088000 Potri.004G101900 Potri.004G130200 Potri.010G123200 Potri.018G104800 Potri.016G014700 Potri.010G073100 Potri.011G052000 Potri.012G106700 Potri.008G035300
Potri.003G097100 Potri.009G019300 Potri.016G032300 Potri.001G226500 Potri.006G072000 Potri.016G060900 Potri.016G070000 Potri.009G043800 Potri.015G133800 Potri.002G168500 Potri.003G073900 Potri.004G170400 Potri.010G018200 Potri.008G004500 Potri.011G090900 Potri.003G082100 Potri.005G093200 Potri.001G206500 Potri.004G140100 Potri.011G023400 Potri.002G067900 Potri.003G074800 Potri.004G215600 Potri.018G123000 Potri.001G191400
Potri.008G019000 Potri.011G086200 Potri.006G128600 Potri.002G006100 Potri.010G183300 Potri.004G133200 Potri.010G171900 Potri.017G129800 Potri.015G056600 Potri.010G129600 Potri.012G091600 Potri.003G099200 Potri.004G044200 Potri.005G067800 Potri.014G080400 Potri.010G022900 Potri.010G017600 Potri.015G109100 Potri.016G141400 Potri.014G191200 Potri.017G032900 Potri.002G254000 Potri.005G001200 Potri.010G024700 Potri.013G034900
Potri.001G046800 Potri.017G147200 Potri.009G127700 Potri.010G172600 Potri.016G036100 Potri.003G207400 Potri.001G388300 Potri.010G110000 Potri.006G222000 Potri.009G134700 Potri.005G068100 Potri.001G341300 Potri.005G028100 Potri.003G189900 Potri.008G131800 Potri.010G084100 Potri.005G067700 Potri.010G133900 Potri.019G009600 Potri.019G089200 Potri.T167700 Potri.008G026200 Potri.001G305000 Potri.006G239400 Potri.009G113900
Potri.012G025700 Potri.T026700 Potri.010G243400 Potri.014G180500 Potri.T051300 Potri.004G158100 Potri.008G167000 Potri.017G123700 Potri.003G103900 Potri.011G099400
